Isoleucine, leucine, valine biosynthesis in Thiocystis violascens DSM 198

Genome GCF_000227745.2 (Gammaproteobacteria); 10 of 11 orthologous groups present.

- IlvA, Threonine deaminase (COG1171; EC 4.3.1.19): THIVI_RS17810 (WP_014779920.1, 524 aa)
  L-threonine = 2-oxobutanoate + NH4(+)
- IlvB, Acetolactate synthase large subunit (COG0028; EC 2.2.1.6): THIVI_RS04895 (WP_052314960.1, 582 aa), THIVI_RS10370 (WP_014778546.1, 577 aa)
  2 pyruvate + H(+) = (2S)-2-acetolactate + CO2
- IlvH, Acetolactate synthase small subunit (COG0440; EC 2.2.1.6): THIVI_RS04890 (WP_014777520.1, 164 aa)
  2 pyruvate + H(+) = (2S)-2-acetolactate + CO2
- IlvC, Ketol-acid reductoisomerase (COG0059; EC 1.1.1.86): THIVI_RS04850 (WP_174284517.1, 338 aa)
  (1) (2R)-2,3-dihydroxy-3-methylbutanoate + NADP(+) = (2S)-2-acetolactate + NADPH + H(+). (2) (2R,3R)-2,3-dihydroxy-3-methylpentanoate + NADP(+) = (S)-2-ethyl-2-hydroxy-3-oxobutanoate + NADPH + H(+)
- IlvD, Dihydroxyacid dehydratase (COG0129; EC 4.2.1.9): THIVI_RS09225 (WP_014778331.1, 617 aa)
  (2R)-2,3-dihydroxy-3-methylbutanoate = 3-methyl-2-oxobutanoate + H2O
- LeuA, Isopropylmalate synthase (COG0119; EC 2.3.3.13): THIVI_RS01215 (WP_014776827.1, 513 aa), THIVI_RS02525 (WP_014777078.1, 327 aa), THIVI_RS18250 (WP_014780006.1, 516 aa), THIVI_RS20720 (WP_014780480.1, 384 aa), THIVI_RS22185 (WP_014780750.1, 556 aa)
  3-methyl-2-oxobutanoate + acetyl-CoA + H2O = (2S)-2-isopropylmalate + CoA + H(+)
- LeuC, 3-isopropylmalate dehydratase large subunit (COG0065; EC 4.2.1.33): THIVI_RS04510 (WP_014777447.1, 469 aa)
  (2R,3S)-3-isopropylmalate = (2S)-2-isopropylmalate
- LeuD, 3-isopropylmalate dehydratase small subunit (COG0066; EC 4.2.1.33): THIVI_RS04505 (WP_014777446.1, 214 aa)
  (2R,3S)-3-isopropylmalate = (2S)-2-isopropylmalate
- IlvE, Branched-chain amino acid aminotransferase (COG0115; EC 2.6.1.42): THIVI_RS00125 (WP_245537459.1, 272 aa), THIVI_RS03595 (WP_014777282.1, 307 aa)
  L-leucine + 2-oxoglutarate = 4-methyl-2-oxopentanoate + L-glutamate
- AspB, Alanine aminotransferase (COG0436; EC 2.6.1.2): THIVI_RS00035 (WP_014776604.1, 395 aa), THIVI_RS12635 (WP_014778984.1, 409 aa), THIVI_RS12695 (WP_014778995.1, 394 aa), THIVI_RS19360 (WP_014780227.1, 394 aa)
  L-alanine + 2-oxoglutarate = pyruvate + L-glutamate
Not found in this genome: TyrB (COG1448)
